A KEGG organism pathway
Organism: Micrococcus luteus (Prokaryotes > Bacteria > Actinomycetota > Micrococcus)
Derived from the reference map by orthology, which does not show that the pathway is active here.

## Genes
Mlut_08390: exonuclease, DNA polymerase III, epsilon subunit family [K02342; EC 2.7.7.7]
Mlut_15120: DNA polymerase III, epsilon subunit [K02342; EC 2.7.7.7]
Mlut_13490: DNA-directed DNA polymerase III PolC [K02337; EC 2.7.7.7]
Mlut_02650: DNA polymerase III, subunit gamma/tau [K02343; EC 2.7.7.7]
Mlut_03680: DNA polymerase III, delta' subunit [K02341; EC 2.7.7.7]
Mlut_12440: DNA polymerase III, delta subunit [K02340; EC 2.7.7.7]
Mlut_00020: DNA polymerase III, beta subunit [K02338; EC 2.7.7.7]
Mlut_23150: primary replicative DNA helicase [K02314; EC 5.6.2.3]
Mlut_06330: DNA primase [K02316; EC 2.7.7.101]
Mlut_00120: Single-strand binding protein family [K03111]
Mlut_09740: single stranded DNA-binding protein [K03111]
Mlut_23250: single stranded DNA-binding protein [K03111]
Mlut_09490: ribonuclease HI [K03469; EC 3.1.26.4]
Mlut_09220: ribonuclease HII [K03470; EC 3.1.26.4]
Mlut_11120: DNA polymerase I [K02335; EC 2.7.7.7]
Mlut_05940: DNA ligase, NAD-dependent [K01972; EC 6.5.1.2]

This pathway is DNA replication - Micrococcus luteus.
KEGG pathway mlu03030
Class: Genetic Information Processing > Replication and repair

A complex network of interacting proteins and enzymes is required for DNA replication. Generally, DNA replication follows a multistep enzymatic pathway. At the DNA replication fork, a DNA helicase (DnaB or MCM complex) precedes the DNA synthetic machinery and unwinds the duplex parental DNA in cooperation with the SSB or RPA. On the leading strand, replication occurs continuously in a 5 to 3 direction, whereas on the lagging strand, DNA replication occurs discontinuously by synthesis and joining of short Okazaki fragments. In prokaryotes, the leading strand replication apparatus consists of a DNA polymerase (pol III core), a sliding clamp (beta), and a clamp loader (gamma delta complex). The DNA primase (DnaG) is needed to form RNA primers. Normally, during replication of the lagging-strand DNA template, an RNA primer is removed either by an RNase H or by the 5 to 3 exonuclease activity of DNA pol I, and the DNA ligase joins the Okazaki fragments. In eukaryotes, three DNA polymerases (alpha, delta, and epsilon) have been identified. DNA primase forms a permanent complex with DNA polymerase alpha. PCNA and RFC function as a clamp and a clamp loader. FEN 1 and RNase H1 remove the RNA from the Okazaki fragments and DNA ligase I joins the DNA.
